AMP biosynthesis via salvage pathway in Eubucco bourcierii

Class: Purine metabolism. Proteins placed by automatic annotation (unreviewed entries).

Sub-pathway: AMP from adenine
Step 1 of 1: adenine phosphoribosyltransferase (EC 2.4.2.7). Genes: Aprt (EUBBOU_R00545, A0A7K8XTY5)
  AMP + diphosphate = 5-phospho-alpha-D-ribose 1-diphosphate + adenine [RHEA:16609]

Sub-pathway: AMP from adenosine
Step 1 of 1: adenosine kinase (EC 2.7.1.20). Genes: Adk (EUBBOU_R08869, A0A7K8XBW6)
  adenosine + ATP = AMP + ADP + H(+) [RHEA:20824]
